# Nicotinate and nicotinamide metabolism - Coregonus clupeaformis (lake whitefish)
KEGG pathway cclu00760
Organism: Coregonus clupeaformis (lake whitefish) (Eukaryotes > Animals > Fishes > other Teleostei)
The steps and any description are KEGG's general ones. This genome's genes are matched to them by orthology.
Class: Metabolism > Metabolism of cofactors and vitamins

[Reactions]
* Nicotinate D-ribonucleotide <=> Deamino-NAD+. ATP + Nicotinate D-ribonucleotide <=> Diphosphate + Deamino-NAD+ (R03005, EC 2.7.7.1, 2.7.7.18). Catalysed by nicotinamide mononucleotide adenylyltransferase: nmnat2 (121535201), 121538388, nmnat1 (121538389), nmnat3 (121580780), 121580898.
* Nicotinate D-ribonucleotide <=> Nicotinate. Nicotinate D-ribonucleotide + Diphosphate + ADP + Orthophosphate <=> Nicotinate + 5-Phospho-alpha-D-ribose 1-diphosphate + ATP + H2O + H+ (R01724, EC 6.3.4.21). Catalysed by nicotinate phosphoribosyltransferase: naprt (121533864).
* Nicotinate D-ribonucleotide => Nicotinate D-ribonucleoside. Nicotinate D-ribonucleotide + H2O <=> Nicotinate D-ribonucleoside + Orthophosphate (R03346, EC 3.1.3.5). Catalysed by 5'-nucleotidase: 121531298, nt5c2b (121533106), 121539207, 121540355, 121541754, 121544987, 121548548, 121548550, 121552636, 121553371, 121582413, 121584233, nt5c1aa (121586858), 123482691; 5'-nucleotidase: 121538837, 121549041, 121552855.
* Nicotinate D-ribonucleoside <=> Nicotinate. Nicotinate D-ribonucleoside + Orthophosphate <=> Nicotinate + alpha-D-Ribose 1-phosphate + H+ (R02295, EC 2.4.2.1). Catalysed by purine-nucleoside phosphorylase: 121531339, 121535432, 121548422, 121570015, 121571354, 121575106, 121577273, 121577780, 123483155.
* Nicotinate D-ribonucleoside => Nicotinate D-ribonucleotide. Nicotinate D-ribonucleotide + ADP <=> Nicotinate D-ribonucleoside + ATP (R03347, EC 2.7.1.173). Catalysed by nicotinamide/nicotinate riboside kinase: 121576822.
* Deamino-NAD+ => Nicotinate D-ribonucleotide. Deamino-NAD+ + H2O <=> AMP + Nicotinate D-ribonucleotide (R03004, EC 3.6.1.22, 3.6.1.9). Catalysed by ectonucleotide pyrophosphatase/phosphodiesterase family member 1/3: 121549091, enpp1 (121552738), 121586494; NAD+ diphosphatase: nudt13 (121535635), nudt12 (121584613).
* NAD+ => Nicotinamide. NAD+ + H2O <=> Nicotinamide + ADP-ribose (R00102, EC 3.2.2.6). Catalysed by ADP-ribosyl cyclase 1: 121569932, 121570630.
* Nicotinamide => 1-Methylnicotinamide. S-Adenosyl-L-methionine + Nicotinamide + H+ <=> S-Adenosyl-L-homocysteine + 1-Methylnicotinamide (R01269, EC 2.1.1.1). Catalysed by nicotinamide N-methyltransferase: zgc:64002 (121555388).
* 1-Methylnicotinamide => N1-Methyl-4-pyridone-5-carboxamide. 1-Methylnicotinamide + Oxygen + H2O <=> N1-Methyl-4-pyridone-5-carboxamide + Hydrogen peroxide + H+ (R04085, EC 1.2.3.1). Catalysed by aldehyde oxidase: aox5 (121556372), aox6 (121556373).
* 1-Methylnicotinamide => N1-Methyl-2-pyridone-5-carboxamide. 1-Methylnicotinamide + Oxygen + H2O <=> N1-Methyl-2-pyridone-5-carboxamide + Hydrogen peroxide + H+ (R08408, EC 1.2.3.1). Catalysed by aldehyde oxidase: aox5, aox6.
* NAD+ => Nicotinamide D-ribonucleotide. NAD+ + H2O <=> AMP + Nicotinamide D-ribonucleotide (R00103, EC 3.6.1.22, 3.6.1.9). Catalysed by ectonucleotide pyrophosphatase/phosphodiesterase family member 1/3: 121549091, enpp1, 121586494; NAD+ diphosphatase: nudt13, nudt12.
* Nicotinamide D-ribonucleotide <=> NAD+. ATP + Nicotinamide D-ribonucleotide <=> Diphosphate + NAD+ (R00137, EC 2.7.7.1, 2.7.7.18). Catalysed by nicotinamide mononucleotide adenylyltransferase: nmnat2, 121538388, nmnat1, nmnat3, 121580898.
* NADP+ => Nicotinamide. NADP+ + Nicotinate <=> Nicotinamide + Nicotinic acid adenine dinucleotide phosphate (R00119, EC 2.4.99.20). Catalysed by ADP-ribosyl cyclase 1: 121569932, 121570630.
* NAD+ => Nicotinamide. NAD+ + Histone N6-acetyl-L-lysine + H2O <=> Nicotinamide + Histone-L-lysine + O-Acetyl-ADP-ribose + H+ (R10633, EC 2.3.1.286). Catalysed by NAD-dependent protein deacetylase sirtuin 1: 121553217, 121568758; NAD-dependent protein deacetylase sirtuin 3: si:dkey-103i16.6 (121532261), sirt3 (121583051); NAD-dependent protein deacetylase/lipoamidase sirtuin 4: 121575069; NAD-dependent protein deacetylase sirtuin 6: sirt6 (121581192); NAD-dependent protein deacetylase sirtuin 7: sirt7 (121534300).
* NAD+ => Nicotinamide. NAD+ + Protein N6-acetyl-L-lysine + H2O <=> Nicotinamide + Protein lysine + O-Acetyl-ADP-ribose + H+ (R10634, EC 2.3.1.286). Catalysed by NAD-dependent protein deacetylase sirtuin 1: 121553217, 121568758; NAD-dependent protein deacetylase sirtuin 3: si:dkey-103i16.6, sirt3; NAD-dependent protein deacetylase/lipoamidase sirtuin 4: 121575069; NAD-dependent protein deacetylase sirtuin 6: sirt6; NAD-dependent protein deacetylase sirtuin 7: sirt7.
* NAD+ <=> NADP+. NADPH + NAD+ + H+ <=> NADP+ + NADH + H+ (R13176, EC 7.1.1.1). Catalysed by proton-translocating NAD(P)+ transhydrogenase: nnt (121573903), 121579824.
* Nicotinamide D-ribonucleotide <=> Nicotinamide. Nicotinamide D-ribonucleotide + Diphosphate <=> Nicotinamide + 5-Phospho-alpha-D-ribose 1-diphosphate (R01271, EC 2.4.2.12). Catalysed by nicotinamide phosphoribosyltransferase: 121531558, 121543662, nampt1 (121546224), nampt2 (121574946).
* Nicotinamide D-ribonucleotide => Nicotinamide-beta-riboside. Nicotinamide D-ribonucleotide + H2O <=> Nicotinamide-beta-riboside + Orthophosphate (R02323, EC 3.1.3.5). Catalysed by 5'-nucleotidase: 121531298, nt5c2b, 121539207, 121540355, 121541754, 121544987, 121548548, 121548550, 121552636, 121553371, 121582413, 121584233, nt5c1aa, 123482691; 5'-nucleotidase: 121538837, 121549041, 121552855.
* Nicotinamide-beta-riboside <=> Nicotinamide. Nicotinamide-beta-riboside + Orthophosphate <=> Nicotinamide + alpha-D-Ribose 1-phosphate (R02294, EC 2.4.2.1). Catalysed by purine-nucleoside phosphorylase: 121531339, 121535432, 121548422, 121570015, 121571354, 121575106, 121577273, 121577780, 123483155.
* Nicotinamide-beta-riboside => Nicotinamide D-ribonucleotide. ATP + Nicotinamide-beta-riboside <=> ADP + Nicotinamide D-ribonucleotide (R02324, EC 2.7.1.22). Catalysed by nicotinamide/nicotinate riboside kinase: 121576822.

[Modules complete in this genome]
* NAD biosynthesis, tryptophan => quinolinate => NAD (M00912)
